Organism: Oxynema aestuarii AP17. Proteins placed by automatic annotation (unreviewed entries).

Member: UDP-glucose 4-epimerase (EC 5.1.3.2). Genes: galE (HCG48_11815, A0A6H1TX40)
  UDP-alpha-D-glucose = UDP-alpha-D-galactose [RHEA:22168]

Pathway: galactose metabolism (carbohydrate metabolism) in Oxynema aestuarii AP17.
